Purine nucleoside salvage in Hirundo rustica rustica

Class: Purine metabolism. Proteins placed by automatic annotation (unreviewed entries).

Member: purine-nucleoside phosphorylase (EC 2.4.2.1). Genes: DUI87_14178 (A0A3M0K9G2)
  inosine + phosphate = alpha-D-ribose 1-phosphate + hypoxanthine [RHEA:27646]
  guanosine + phosphate = alpha-D-ribose 1-phosphate + guanine [RHEA:13233]
  2'-deoxyinosine + phosphate = 2-deoxy-alpha-D-ribose 1-phosphate + hypoxanthine [RHEA:27750]
  2'-deoxyguanosine + phosphate = 2-deoxy-alpha-D-ribose 1-phosphate + guanine [RHEA:27738]
